A KEGG organism pathway
Organism: Deinococcus metallilatus (Prokaryotes > Bacteria > Deinococcota > Deinococcus)
The steps and any description are KEGG's general ones. This genome's genes are matched to them by orthology.

Reactions
* Phosphatidate => CDP-diacylglycerol. CTP + Phosphatidate <=> Diphosphate + CDP-diacylglycerol (R01799, EC 2.7.7.41). Catalysed by phosphatidate cytidylyltransferase: E5F05_12910.
* 1,2-Diacyl-sn-glycerol => Phosphatidate. ATP + 1,2-Diacyl-sn-glycerol <=> ADP + Phosphatidate (R02240, EC 2.7.1.107). Catalysed by diacylglycerol kinase (ATP): E5F05_12405.
* sn-Glycero-3-phosphocholine => sn-Glycerol 3-phosphate + Choline. sn-Glycero-3-phosphocholine + H2O <=> Choline + sn-Glycerol 3-phosphate (R01030, EC 3.1.4.46). Catalysed by glycerophosphoryl diester phosphodiesterase: E5F05_01345, E5F05_02730, E5F05_15605.
* sn-Glycerol 3-phosphate <=> Glycerone phosphate. sn-Glycerol 3-phosphate + NAD+ <=> Glycerone phosphate + NADH + H+ (R00842, EC 1.1.1.94). Catalysed by glycerol-3-phosphate dehydrogenase (NAD(P)+): E5F05_18475.
* 1-Acyl-sn-glycerol 3-phosphate => Phosphatidate. Phosphatidate + CoA <=> 1-Acyl-sn-glycerol 3-phosphate + Acyl-CoA (R02241, EC 2.3.1.51). Catalysed by 1-acyl-sn-glycerol-3-phosphate acyltransferase: E5F05_06325, E5F05_06970.
* sn-Glycerol 3-phosphate <=> Glycerone phosphate. sn-Glycerol 3-phosphate + NADP+ <=> Glycerone phosphate + NADPH + H+ (R00844, EC 1.1.1.94). Catalysed by glycerol-3-phosphate dehydrogenase (NAD(P)+): E5F05_18475.
* sn-Glycerol 3-phosphate <=> Glycerone phosphate. sn-Glycerol 3-phosphate + FAD <=> Glycerone phosphate + FADH2 (R00848, EC 1.1.5.3). Catalysed by glycerol-3-phosphate dehydrogenase: E5F05_03645.
* sn-Glycerol 3-phosphate => 1-Acyl-sn-glycerol 3-phosphate. Acyl phosphate + sn-Glycerol 3-phosphate <=> 1-Acyl-sn-glycerol 3-phosphate + Orthophosphate (R12241, EC 2.3.1.275). Catalysed by acyl phosphate:glycerol-3-phosphate acyltransferase: E5F05_08655, E5F05_20045.
* sn-Glycero-3-phosphoethanolamine => Ethanolamine + sn-Glycerol 3-phosphate. sn-Glycero-3-phosphoethanolamine + H2O <=> Ethanolamine + sn-Glycerol 3-phosphate (R01470, EC 3.1.4.46). Catalysed by glycerophosphoryl diester phosphodiesterase: E5F05_01345, E5F05_02730, E5F05_15605.
* Phosphatidylglycerophosphate => Phosphatidylglycerol. Phosphatidylglycerophosphate + H2O <=> Phosphatidylglycerol + Orthophosphate (R02029, EC 3.1.3.27). Catalysed by phosphatidylglycerophosphatase: E5F05_19800.

Name of this pathway: Glycerophospholipid metabolism - Deinococcus metallilatus
KEGG pathway dmb00564
Class: Metabolism > Lipid metabolism
